MapMan bin: Amino acid metabolism > biosynthesis > pyruvate family > pyruvate-derived amino acids > ketol-acid reductoisomerase
Species: Lolium perenne
Database: MapMan bin assignment (PLAZA 5.0)
Identifier: 4.1.3.2.2
Parent bin: Amino acid metabolism > biosynthesis > pyruvate family > pyruvate-derived amino acids

Genes assigned to this bin (2):
- V3.Lp_chr1_0G18936
- V3.Lp_chr3_0G14030
